# Virion - Adenovirus - Chionomys nivalis (European snow vole)
KEGG pathway cnl03267
Organism: Chionomys nivalis (European snow vole) (Eukaryotes > Animals > Mammals > Rodents)
Derived from the reference map by orthology, which does not show that the pathway is active here.
Only part of this genome's gene assignments is listed here.
Class: Genetic Information Processing > Information processing in viruses

## Genes
- Cxadr (130871014): coxsackievirus and adenovirus receptor [K06788]
